DTTP biosynthesis in Puniceibacterium antarcticum

Class: Pyrimidine metabolism. Proteins placed by automatic annotation (unreviewed entries).

Member: thymidylate synthase (FAD) (EC 2.1.1.148). Genes: thyX (P775_23900, A0A2G8R7T2)
  dUMP + (6R)-5,10-methylene-5,6,7,8-tetrahydrofolate + NADPH + H(+) = dTMP + (6S)-5,6,7,8-tetrahydrofolate + NADP(+) [RHEA:29043]
